A KEGG organism pathway
Organism: Sphingomonas qomolangmaensis (Prokaryotes > Bacteria > Alphaproteobacteria > Sphingomonas)
The steps and any description are KEGG's general ones. This genome's genes are matched to them by orthology.

## Reaction sequence 1
1. L-Glutamate => L-Glutamyl 5-phosphate. ATP + L-Glutamate <=> ADP + L-Glutamyl 5-phosphate (R00239, EC 2.7.2.11). Catalysed by glutamate 5-kinase: proB (NMP03_07885).
2. L-Glutamyl 5-phosphate => L-Glutamate 5-semialdehyde. L-Glutamate 5-semialdehyde + Orthophosphate + NADP+ <=> L-Glutamyl 5-phosphate + NADPH + H+ (R03313, EC 1.2.1.41). Catalysed by glutamate-5-semialdehyde dehydrogenase: NMP03_11820.
3. L-Glutamate 5-semialdehyde <=> (S)-1-Pyrroline-5-carboxylate. L-Glutamate 5-semialdehyde <=> (S)-1-Pyrroline-5-carboxylate + H2O (R03314). Non-enzymatic.
4. (S)-1-Pyrroline-5-carboxylate <=> L-Proline. L-Proline + NADP+ <=> (S)-1-Pyrroline-5-carboxylate + NADPH + H+ (R01251, EC 1.5.1.2). Catalysed by pyrroline-5-carboxylate reductase: NMP03_07160.

## Reaction sequence 2
1. L-Proline => (S)-1-Pyrroline-5-carboxylate. L-Proline + Quinone <=> (S)-1-Pyrroline-5-carboxylate + Hydroquinone (R01253, EC 1.5.5.2). Catalysed by RHH-type transcriptional regulator, proline utilization regulon repressor / proline dehydrogenase / delta 1-pyrroline-5-carboxylate dehydrogenase: putA (NMP03_09590).
2. (S)-1-Pyrroline-5-carboxylate <=> L-Glutamate 5-semialdehyde. L-Glutamate 5-semialdehyde <=> (S)-1-Pyrroline-5-carboxylate + H2O (R03314). Non-enzymatic.
3. L-Glutamate 5-semialdehyde => L-Glutamate. L-Glutamate 5-semialdehyde + NADP+ + H2O <=> L-Glutamate + NADPH + H+ (R13148, EC 1.2.1.88). Catalysed by RHH-type transcriptional regulator, proline utilization regulon repressor / proline dehydrogenase / delta 1-pyrroline-5-carboxylate dehydrogenase: putA.

## Reaction sequence 3 (genes listed for only part of it)
1. L-Arginine => N2-Succinyl-L-arginine. Succinyl-CoA + L-Arginine <=> CoA + N2-Succinyl-L-arginine (R00832, EC 2.3.1.109). Catalysed by arginine N-succinyltransferase: NMP03_05895.
2. N2-Succinyl-L-arginine => N2-Succinyl-L-ornithine. N2-Succinyl-L-arginine + 2 H2O <=> N2-Succinyl-L-ornithine + CO2 + 2 Ammonia (R04189, EC 3.5.3.23). Catalysed by succinylarginine dihydrolase: NMP03_05900.
3. N2-Succinyl-L-ornithine => N-Succinyl-L-glutamate 5-semialdehyde. Reaction R04217. No gene is listed for this step.
4. N-Succinyl-L-glutamate 5-semialdehyde => N-Succinyl-L-glutamate. N-Succinyl-L-glutamate 5-semialdehyde + NAD+ + H2O <=> N-Succinyl-L-glutamate + NADH + H+ (R05049, EC 1.2.1.71). Catalysed by succinylglutamic semialdehyde dehydrogenase: astD (NMP03_02455).
5. N-Succinyl-L-glutamate => L-Glutamate. Reaction R00411. No gene is listed for this step.

## Reaction sequence 4 (genes listed for only part of it)
1. L-Arginine => Agmatine. Reaction R00566. No gene is listed for this step.
2. Agmatine => Putrescine. Reaction R01157. No gene is listed for this step.
3. New starting compound: S-Adenosyl-L-methionine => S-Adenosylmethioninamine. S-Adenosyl-L-methionine + H+ <=> S-Adenosylmethioninamine + CO2 (R00178, EC 4.1.1.50). Catalysed by S-adenosylmethionine decarboxylase: speD (NMP03_11700).
4. S-Adenosylmethioninamine + Putrescine => Spermidine. S-Adenosylmethioninamine + Putrescine <=> 5'-Methylthioadenosine + Spermidine (R01920, EC 2.5.1.16). Catalysed by spermidine synthase: NMP03_11710.

## Reaction sequence 5 (genes listed for only part of it)
1. Putrescine => N-Acetylputrescine. Reaction R01156. No gene is listed for this step.
2. N-Acetylputrescine => N4-Acetylaminobutanal. N-Acetylputrescine + H2O + Oxygen <=> N4-Acetylaminobutanal + Ammonia + Hydrogen peroxide (R04025, EC 1.4.3.4). Catalysed by monoamine oxidase: NMP03_03745.
3. N4-Acetylaminobutanal => 4-Acetamidobutanoate. N4-Acetylaminobutanal + NAD+ + H2O <=> 4-Acetamidobutanoate + NADH + H+ (R05050, EC 1.2.1.3). Catalysed by aldehyde dehydrogenase (NAD+): NMP03_09505.
4. 4-Acetamidobutanoate => 4-Aminobutanoate. Reaction R01987. No gene is listed for this step.

## Further reactions
(S)-1-Pyrroline-5-carboxylate <=> L-Proline. L-Proline + NAD+ <=> (S)-1-Pyrroline-5-carboxylate + NADH + H+ (R01248, EC 1.5.1.2). Catalysed by pyrroline-5-carboxylate reductase: NMP03_07160.
L-Ornithine => Putrescine. L-Ornithine <=> Putrescine + CO2 (R00670, EC 4.1.1.17). Catalysed by ornithine decarboxylase: NMP03_03160.
4-Guanidinobutanamide => 4-Guanidinobutanoate. 4-Guanidinobutanamide + H2O <=> 4-Guanidinobutanoate + Ammonia (R03180, EC 3.5.1.4). Catalysed by amidase: NMP03_04835, NMP03_06860.
Agmatine => N-Carbamoylputrescine. Agmatine + H2O <=> N-Carbamoylputrescine + Ammonia (R01416, EC 3.5.3.12). Catalysed by agmatine deiminase: NMP03_13235.
N-Carbamoylputrescine => Putrescine. N-Carbamoylputrescine + H2O <=> Putrescine + CO2 + Ammonia (R01152, EC 3.5.1.53). Catalysed by N-carbamoylputrescine amidase: aguB (NMP03_13230).
4-Aminobutyraldehyde => 4-Aminobutanoate. 4-Aminobutyraldehyde + NADP+ + H2O <=> 4-Aminobutanoate + NADPH + H+ (R01986, EC 1.2.1.3). Catalysed by aldehyde dehydrogenase (NAD+): NMP03_09505.
4-Aminobutyraldehyde => 4-Aminobutanoate. 4-Aminobutyraldehyde + NAD+ + H2O <=> 4-Aminobutanoate + NADH + H+ (R02549, EC 1.2.1.3). Catalysed by aldehyde dehydrogenase (NAD+): NMP03_09505.
Carboxyspermidine => Spermidine. Carboxyspermidine <=> Spermidine + CO2 (R09081, EC 4.1.1.96). Catalysed by carboxynorspermidine decarboxylase: NMP03_03155.
L-Glutamate 5-semialdehyde => L-Glutamate. L-Glutamate 5-semialdehyde + NAD+ + H2O <=> L-Glutamate + NADH + H+ (R00245, EC 1.2.1.88). Catalysed by RHH-type transcriptional regulator, proline utilization regulon repressor / proline dehydrogenase / delta 1-pyrroline-5-carboxylate dehydrogenase: putA.
(S)-1-Pyrroline-5-carboxylate => L-Glutamate. (S)-1-Pyrroline-5-carboxylate + NAD+ + 2 H2O <=> L-Glutamate + NADH + H+ (R00707, EC 1.2.1.88). Catalysed by RHH-type transcriptional regulator, proline utilization regulon repressor / proline dehydrogenase / delta 1-pyrroline-5-carboxylate dehydrogenase: putA.
L-1-Pyrroline-3-hydroxy-5-carboxylate => Hydroxyproline. Hydroxyproline + NAD+ <=> L-1-Pyrroline-3-hydroxy-5-carboxylate + NADH + H+ (R03291, EC 1.5.1.2). Catalysed by pyrroline-5-carboxylate reductase: NMP03_07160.
L-1-Pyrroline-3-hydroxy-5-carboxylate => Hydroxyproline. Hydroxyproline + NADP+ <=> L-1-Pyrroline-3-hydroxy-5-carboxylate + NADPH + H+ (R03293, EC 1.5.1.2). Catalysed by pyrroline-5-carboxylate reductase: NMP03_07160.
L-4-Hydroxyglutamate semialdehyde => L-erythro-4-Hydroxyglutamate. L-erythro-4-Hydroxyglutamate + NADH + H+ <=> L-4-Hydroxyglutamate semialdehyde + NAD+ + H2O (R05051, EC 1.2.1.88). Catalysed by RHH-type transcriptional regulator, proline utilization regulon repressor / proline dehydrogenase / delta 1-pyrroline-5-carboxylate dehydrogenase: putA.
L-erythro-4-Hydroxyglutamate => (4R)-4-Hydroxy-2-oxoglutarate. L-erythro-4-Hydroxyglutamate + 2-Oxoglutarate <=> (4R)-4-Hydroxy-2-oxoglutarate + L-Glutamate (R05052, EC 2.6.1.1). Catalysed by aspartate aminotransferase: NMP03_12295.
L-1-Pyrroline-3-hydroxy-5-carboxylate => L-erythro-4-Hydroxyglutamate. L-1-Pyrroline-3-hydroxy-5-carboxylate + NAD+ + 2 H2O <=> L-erythro-4-Hydroxyglutamate + NADH + H+ (R04444, EC 1.2.1.88). Catalysed by RHH-type transcriptional regulator, proline utilization regulon repressor / proline dehydrogenase / delta 1-pyrroline-5-carboxylate dehydrogenase: putA.
L-1-Pyrroline-3-hydroxy-5-carboxylate => L-erythro-4-Hydroxyglutamate. L-1-Pyrroline-3-hydroxy-5-carboxylate + NADP+ + 2 H2O <=> L-erythro-4-Hydroxyglutamate + NADPH + H+ (R04445, EC 1.2.1.88). Catalysed by RHH-type transcriptional regulator, proline utilization regulon repressor / proline dehydrogenase / delta 1-pyrroline-5-carboxylate dehydrogenase: putA.
Carboxynorspermidine => Norspermidine. Carboxynorspermidine <=> Norspermidine + CO2 (R09082, EC 4.1.1.96). Catalysed by carboxynorspermidine decarboxylase: NMP03_03155.

This pathway is Arginine and proline metabolism - Sphingomonas qomolangmaensis.
KEGG pathway sqo00330
Class: Metabolism > Amino acid metabolism

## Modules complete in this genome
Proline biosynthesis, glutamate => proline (M00015)
Proline degradation, proline => glutamate (M00970)
